One subsystem of AGORA2 Neisseria sicca VK64, a genome-scale metabolic model of Neisseria sicca VK64, version 2.01: 6 reactions and 5 genes.
Reactions are grouped by the subsystem they have in other AGORA2 strains.

- D-Glutamate ⇌ L-glutamate in the cytoplasm. glutamate racemase (EC 5.1.1.3), encoded by HMPREF1051_RS08395.
- ATP + L-glutamate + Ammonium → ADP + L-glutamine + H+ + phosphate in the cytoplasm. Glutamine Synthetase (EC 6.3.1.2), encoded by HMPREF1051_RS03775.
- L-glutamate + H2O + NAD+ → 2-Oxoglutarate + H+ + NADH + Ammonium in the cytoplasm. glutamate dehydrogenase (NAD) (EC 1.4.1.4), encoded by HMPREF1051_RS03090.
- L-glutamate + H2O + NADP+ ⇌ 2-Oxoglutarate + H+ + NADPH + Ammonium in the cytoplasm. glutamate dehydrogenase (NADP) (EC 1.4.1.4), encoded by HMPREF1051_RS06095.
- 1-Pyrroline-5-carboxylate + 2 H2O + NAD+ → L-glutamate + H+ + NADH in the cytoplasm. 1-pyrroline-5-carboxylate dehydrogenase (EC 1.5.1.12), encoded by HMPREF1051_RS11675.
- L-Glutamate 5-semialdehyde + H2O + NAD+ → L-glutamate + 2 H+ + NADH in the cytoplasm. 1-pyrroline-5-carboxylate dehydrogenase (EC 1.5.1.12), encoded by HMPREF1051_RS11675.

Genes: HMPREF1051_RS03775, HMPREF1051_RS03090, HMPREF1051_RS06095, HMPREF1051_RS08395, HMPREF1051_RS11675

Subsystem: Glutamate metabolism